L-threonine degradation via oxydo-reductase pathway in Ahniella affigens

Class: Amino-acid degradation. Proteins placed by automatic annotation (unreviewed entries).

Sub-pathway: glycine from L-threonine
Step 1 of 2: L-threonine 3-dehydrogenase (EC 1.1.1.103). Genes: tdh (C7S18_12795, A0A2P1PZ26)
  L-threonine + NAD(+) = (2S)-2-amino-3-oxobutanoate + NADH + H(+) [RHEA:13161]
Step 2 of 2: glycine C-acetyltransferase (EC 2.3.1.29). Genes: kbl (C7S18_07800, A0A2P1PQH8)
  glycine + acetyl-CoA = (2S)-2-amino-3-oxobutanoate + CoA [RHEA:20736]
